EMBL GEMs Phoenicibacter massiliensis Marseille P3241: Fatty acid synthesis
Organism: Phoenicibacter massiliensis Marseille P3241
5 reactions.
The model file names no subsystems; reactions are grouped by the subsystem or pathway that their identifiers have in BiGG, VMH, KEGG or MetaCyc, so a group may be only a fragment of its pathway.

reaction | equation | compartment | EC | gene rule | PMID
FASC140ACP: Fatty acid biosynthesis (n-C14:0) | Dodecanoyl-ACP (n-C12:0ACP) + 3 H+ + Malonyl-[acyl-carrier protein] + 2 Nicotinamide adenine dinucleotide phosphate - reduced → Acyl carrier protein + CO2 + H2O + Myristoyl-ACP (n-C14:0ACP) + 2 Nicotinamide adenine dinucleotide phosphate | cytosol | - | - | -
FASC160ACP: Fatty acid biosynthesis (n-C16:0) | 3 H+ + Malonyl-[acyl-carrier protein] + Myristoyl-ACP (n-C14:0ACP) + 2 Nicotinamide adenine dinucleotide phosphate - reduced → Acyl carrier protein + CO2 + H2O + 2 Nicotinamide adenine dinucleotide phosphate + Palmitoyl-ACP (n-C16:0ACP) | cytosol | - | - | -
FASC180ACP: Fatty acid biosynthesis (n-C18:0) | 3 H+ + Malonyl-[acyl-carrier protein] + 2 Nicotinamide adenine dinucleotide phosphate - reduced + Palmitoyl-ACP (n-C16:0ACP) → Acyl carrier protein + CO2 + H2O + 2 Nicotinamide adenine dinucleotide phosphate + Octadecanoyl-ACP (n-C18:0ACP) | cytosol | - | - | -
FASC181ACP: Fatty acid biosynthesis (n-C18:1) | 2 H+ + Malonyl-[acyl-carrier protein] + Nicotinamide adenine dinucleotide phosphate - reduced + Palmitoyl-ACP (n-C16:0ACP) → Acyl carrier protein + CO2 + H2O + Nicotinamide adenine dinucleotide phosphate + Cis-octadec-11-enoyl-[acyl-carrier protein] (n-C18:1) | cytosol | - | - | -
FASC161ACP: Fatty acid biosynthesis (n-C16:1) | 2 H+ + Malonyl-[acyl-carrier protein] + Myristoyl-ACP (n-C14:0ACP) + Nicotinamide adenine dinucleotide phosphate - reduced → Acyl carrier protein + CO2 + H2O + Cis-hexadec-9-enoyl-[acyl-carrier protein] (n-C16:1) + Nicotinamide adenine dinucleotide phosphate | cytosol | - | - | -